Cytokinins 9-N-glucoside biosynthesis

Organism: Fraxinus excelsior (European ash)
Source: Plant Reactome R-FEX-1119375; GO: cytokinin biosynthetic process (GO:0009691)

Inferred computationally, by protein orthology, from the curated rice pathway; names of forms and residue numbers follow that pathway's proteins.

Parent pathway: Hormone signaling, transport, and metabolism

Steps (the source gives no order):

Step 1: trans-zeatin+UDP-D-glucose->trans-zeatin-9-N-glucoside+UDP
Equation: trans-zeatin + UDP-Glc -> trans-zeatin-9-N-glucoside + UDP
Compartment: cytosol
Where:
  UDP-Glc = UDP-alpha-D-glucose(2-)
  trans-zeatin-9-N-glucoside = 9-(alpha-D-glucosyl)-trans-zeatin

Step 2: dihydrozeatin+UDP-D-glucose->dihydrozeatin-9-N-glucoside+UDP
Equation: dihydrozeatin + UDP-Glc -> dihydrozeatin-9-N-glucoside + UDP
Compartment: cytosol
Where:
  dihydrozeatin-9-N-glucoside = 9-(alpha-D-glucosyl)dihydrozeatin

Step 3: isopentenyladenine+UDP-D-glucose->isopentenyladenine-9-N-glucoside+UDP
Equation: isopentenyladenine + UDP-Glc -> isopentenyladenine-9-N-glucoside + UDP
Compartment: cytosol
Catalysed by: UDP glucosyltransferase, hexosyltransferase activity (EC 2.4.1)
Where:
  isopentenyladenine = N(6)-dimethylallyladenine
  isopentenyladenine-9-N-glucoside = 9-(alpha-D-glucosyl)-N(6)-isopentenyladenine
  UDP glucosyltransferase = any of Homologues of cytokinin-N-glucosyltransferase (LOC_OS07G13800.1), Homologues of cytokinin-N-glucosyltransferase 1 (LOC_OS03G60960.1), Homologues of UDP-glucoronosyl and UDP-glucosyl transferase domain containing protein (LOC_OS07G13770.1), Homologues of flavonol-3-O-glycoside-7-O-glucosyltransferase 1 (LOC_OS01G08090.1)
  Homologues of cytokinin-N-glucosyltransferase (LOC_OS07G13800.1) = any of FRAEX38873_v2_000255050, FRAEX38873_v2_000334180, FRAEX38873_v2_000220030, FRAEX38873_v2_000073770, FRAEX38873_v2_000065060, FRAEX38873_v2_000110230, FRAEX38873_v2_000323670, FRAEX38873_v2_000045050
  Homologues of cytokinin-N-glucosyltransferase 1 (LOC_OS03G60960.1) = any of FRAEX38873_v2_000255050, FRAEX38873_v2_000334180, FRAEX38873_v2_000220030, FRAEX38873_v2_000073770, FRAEX38873_v2_000110230, FRAEX38873_v2_000323670, FRAEX38873_v2_000045050
  Homologues of UDP-glucoronosyl and UDP-glucosyl transferase domain containing protein (LOC_OS07G13770.1) = any of FRAEX38873_v2_000255050, FRAEX38873_v2_000334180, FRAEX38873_v2_000220030, FRAEX38873_v2_000065060, FRAEX38873_v2_000110230, FRAEX38873_v2_000323670, FRAEX38873_v2_000045050
  Homologues of flavonol-3-O-glycoside-7-O-glucosyltransferase 1 (LOC_OS01G08090.1) = any of FRAEX38873_v2_000263780, FRAEX38873_v2_000165420, FRAEX38873_v2_000322360

Step 4: benzyladenine+UDP-D-glucose->benzyladenine-9-N-glucoside+UDP
Equation: benzyladenine + UDP-Glc -> benzyladenine-9-N-glucoside + UDP
Compartment: cytosol
Where:
  benzyladenine = N-benzyladenine
  benzyladenine-9-N-glucoside = N-benzyl-9-(alpha-D-glucosyl)adenine

Step 5: kinetin+UDP-D-glucose->kinetin-9-N-glucoside+UDP
Equation: kinetin + UDP-Glc -> kinetin-9-N-glucoside + UDP
Compartment: cytosol
Where:
  kinetin-9-N-glucoside = 9-(alpha-D-glucosyl)kinetin

Step 6: cis-zeatin+UDP-D-glucose->cis-zeatin-9-N-glucoside+UDP
Equation: cis-zeatin + UDP-Glc -> cis-zeatin-9-N-glucoside + UDP
Compartment: cytosol
Where:
  cis-zeatin-9-N-glucoside = 9-(alpha-D-glucosyl)-cis-zeatin

Members (11): FRAEX38873_v2_000045050, FRAEX38873_v2_000065060, FRAEX38873_v2_000073770, FRAEX38873_v2_000110230, FRAEX38873_v2_000165420, FRAEX38873_v2_000220030, FRAEX38873_v2_000255050, FRAEX38873_v2_000263780, FRAEX38873_v2_000322360, FRAEX38873_v2_000323670, FRAEX38873_v2_000334180